Protein lipoylation via endogenous pathway in Promicromonospora citrea

Class: Protein modification. Proteins placed by automatic annotation (unreviewed entries).

Sub-pathway: protein N(6)-(lipoyl)lysine from octanoyl-[acyl-carrier-protein]
Step 1 of 2: lipoyl(octanoyl) transferase (EC 2.3.1.181). Genes: lipB (GCM10010102_35710, A0A8H9GNZ5)
  octanoyl-[ACP] + L-lysyl-[protein] = N(6)-octanoyl-L-lysyl-[protein] + holo-[ACP] + H(+) [RHEA:17665]
Step 2 of 2: lipoyl synthase (EC 2.8.1.8). Genes: lipA (GCM10010102_35700, A0A8H9GLK1)
  [[Fe-S] cluster scaffold protein carrying a second [4Fe-4S](2+) cluster] + N(6)-octanoyl-L-lysyl-[protein] + 2 oxidized [2Fe-2S]-[ferredoxin] + 2 S-adenosyl-L-methionine + 4 H(+) = [[Fe-S] cluster scaffold protein] + N(6)-[(R)-dihydrolipoyl]-L-lysyl-[protein] + 4 Fe(3+) + 2 hydrogen sulfide + 2 5'-deoxyadenosine + 2 L-methionine + 2 reduced [2Fe-2S]-[ferredoxin] [RHEA:16585]
